A KEGG organism pathway
Organism: Thalassotalea nanhaiensis (Prokaryotes > Bacteria > other Gammaproteobacteria > Thalassotalea)
The steps and any description are KEGG's general ones. This genome's genes are matched to them by orthology.
Only part of this genome's gene assignments is listed here.

Reaction sequence 1
1. 5-Phospho-alpha-D-ribose 1-diphosphate <=> 1-(5-Phospho-D-ribosyl)-ATP. 1-(5-Phospho-D-ribosyl)-ATP + Diphosphate <=> ATP + 5-Phospho-alpha-D-ribose 1-diphosphate (R01071, EC 2.4.2.17). Catalysed by ATP phosphoribosyltransferase: hisG (RI845_07105).
2. 1-(5-Phospho-D-ribosyl)-ATP => Phosphoribosyl-AMP. 1-(5-Phospho-D-ribosyl)-ATP + H2O <=> Phosphoribosyl-AMP + Diphosphate (R04035, EC 3.6.1.31). Catalysed by phosphoribosyl-AMP cyclohydrolase / phosphoribosyl-ATP pyrophosphohydrolase: hisIE (RI845_07070).
3. Phosphoribosyl-AMP => 5-(5-Phospho-D-ribosylaminoformimino)-1-(5-phosphoribosyl)-imidazole-4-carboxamide. Phosphoribosyl-AMP + H2O <=> 5-(5-Phospho-D-ribosylaminoformimino)-1-(5-phosphoribosyl)-imidazole-4-carboxamide (R04037, EC 3.5.4.19). Catalysed by phosphoribosyl-AMP cyclohydrolase / phosphoribosyl-ATP pyrophosphohydrolase: hisIE.
4. 5-(5-Phospho-D-ribosylaminoformimino)-1-(5-phosphoribosyl)-imidazole-4-carboxamide <=> N-(5'-Phospho-D-1'-ribulosylformimino)-5-amino-1-(5''-phospho-D-ribosyl)-4-imidazolecarboxamide (R04640, EC 5.3.1.16). Catalysed by phosphoribosylformimino-5-aminoimidazole carboxamide ribotide isomerase: hisA (RI845_07080).
5. N-(5'-Phospho-D-1'-ribulosylformimino)-5-amino-1-(5''-phospho-D-ribosyl)-4-imidazolecarboxamide => D-erythro-1-(Imidazol-4-yl)glycerol 3-phosphate. N-(5'-Phospho-D-1'-ribulosylformimino)-5-amino-1-(5''-phospho-D-ribosyl)-4-imidazolecarboxamide + L-Glutamine <=> D-erythro-1-(Imidazol-4-yl)glycerol 3-phosphate + 1-(5'-Phosphoribosyl)-5-amino-4-imidazolecarboxamide + L-Glutamate (R04558, EC 4.3.2.10). Catalysed by imidazole glycerol-phosphate synthase subunit HisF: hisF (RI845_07075); imidazole glycerol-phosphate synthase subunit HisH: hisH (RI845_07085).
6. D-erythro-1-(Imidazol-4-yl)glycerol 3-phosphate => 3-(Imidazol-4-yl)-2-oxopropyl phosphate. D-erythro-1-(Imidazol-4-yl)glycerol 3-phosphate <=> 3-(Imidazol-4-yl)-2-oxopropyl phosphate + H2O (R03457, EC 4.2.1.19). Catalysed by imidazoleglycerol-phosphate dehydratase / histidinol-phosphatase: hisB (RI845_07090).
7. 3-(Imidazol-4-yl)-2-oxopropyl phosphate <=> L-Histidinol phosphate. L-Histidinol phosphate + 2-Oxoglutarate <=> 3-(Imidazol-4-yl)-2-oxopropyl phosphate + L-Glutamate (R03243, EC 2.6.1.9). Catalysed by histidinol-phosphate aminotransferase: hisC (RI845_07095).
8. L-Histidinol phosphate => L-Histidinol. L-Histidinol phosphate + H2O <=> L-Histidinol + Orthophosphate (R03013, EC 3.1.3.15). Catalysed by imidazoleglycerol-phosphate dehydratase / histidinol-phosphatase: hisB.
9. L-Histidinol => L-Histidinal. L-Histidinol + NAD+ <=> L-Histidinal + NADH + H+ (R03012, EC 1.1.1.23). Catalysed by histidinol dehydrogenase: hisD (RI845_07100).
10. L-Histidinal => L-Histidine. L-Histidinal + H2O + NAD+ <=> L-Histidine + NADH + H+ (R01163, EC 1.1.1.23). Catalysed by histidinol dehydrogenase: hisD.

Reaction sequence 2 (genes listed for only part of it)
1. L-Histidine => Urocanate. L-Histidine <=> Urocanate + Ammonia (R01168, EC 4.3.1.3). Catalysed by histidine ammonia-lyase: hutH (RI845_03395).
2. Urocanate => 4-Imidazolone-5-propanoate. Reaction R02914.
3. 4-Imidazolone-5-propanoate => N-Formimino-L-glutamate. 4-Imidazolone-5-propanoate + H2O <=> N-Formimino-L-glutamate (R02288, EC 3.5.2.7). Catalysed by imidazolonepropionase: hutI (RI845_03420).
4. N-Formimino-L-glutamate => N-Formyl-L-glutamate. Reaction R02286.
5. N-Formyl-L-glutamate => L-Glutamate. N-Formyl-L-glutamate + H2O <=> Formate + L-Glutamate (R00525, EC 3.5.1.68). Catalysed by N-formylglutamate deformylase: hutG (RI845_18495).

Further reactions
L-Glutamate + L-Cysteine => gamma-L-Glutamyl-L-cysteine. ATP + L-Glutamate + L-Cysteine <=> ADP + Orthophosphate + gamma-L-Glutamyl-L-cysteine (R00894, EC 6.3.2.2). Catalysed by glutamate---cysteine ligase: gshA (RI845_13700).
Imidazole-4-acetaldehyde => Imidazole-4-acetate. Imidazole-4-acetaldehyde + NAD+ + H2O <=> Imidazole-4-acetate + NADH + H+ (R04065, EC 1.2.1.3). Catalysed by aldehyde dehydrogenase (NAD+): RI845_13055.

The pathway described above: Histidine metabolism - Thalassotalea nanhaiensis
KEGG pathway tnn00340
Class: Metabolism > Amino acid metabolism

Modules complete in this genome
Histidine biosynthesis, PRPP => histidine (M00026)
Histidine degradation, histidine => N-formiminoglutamate => glutamate (M00045)
